AGORA2 Anaerostipes caccae ERR2221104: Fatty acid synthesis
Organism: Anaerostipes caccae ERR2221104
95 reactions and 13 genes.

1. 3-oxoacyl-[acyl-carrier-protein] synthase (n-C10:0) (3OAS100), EC 2.3.1.41
   H+ + Malonyl-[acyl-carrier protein] + Octanoyl-ACP (n-C8:0ACP) -> 3-Oxodecanoyl-[acyl-carrier protein] + acyl carrier protein + CO2  (cytosol)
   Genes: ERR2221104.contigs.RAST.CDS.606 and ERR2221104.contigs.RAST.CDS.1112

2. 3-oxoacyl-[acyl-carrier-protein] reductase (n-C10:0) (3OAR100), EC 1.1.1.100
   3-Oxodecanoyl-[acyl-carrier protein] + H+ + NADPH <-> (R)-3-Hydroxydecanoyl-[acyl-carrier protein] + NADP+  (cytosol)
   Genes: ERR2221104.contigs.RAST.CDS.3216 or ERR2221104.contigs.RAST.CDS.248 or ERR2221104.contigs.RAST.CDS.3368 or ERR2221104.contigs.RAST.CDS.737 or ERR2221104.contigs.RAST.CDS.2818 or ERR2221104.contigs.RAST.CDS.1202 or ERR2221104.contigs.RAST.CDS.1111

3. 10-methyl-undecanoyl-ACPmalonyl-[acyl-carrier-protein] C-acyltransferase (decarboxylating) (3OAS10M11), EC 2.3.1.41
   10-methyl-undecanoyl-ACP + H+ + Malonyl-[acyl-carrier protein] -> 12-methyl-3-oxo-tridecanoyl-ACP + acyl carrier protein + CO2  (cytosol)
   Genes: ERR2221104.contigs.RAST.CDS.606 and ERR2221104.contigs.RAST.CDS.1112

4. 12-methyl-3-oxo-tridecanoyl-ACPNADP+ oxidoreductase (3OAR12M13), EC 1.1.1.100
   12-methyl-3-oxo-tridecanoyl-ACP + H+ + NADPH <-> 12-methyl-3-hydroxy-tridecanoyl-ACP + NADP+  (cytosol)
   Genes: ERR2221104.contigs.RAST.CDS.248 or ERR2221104.contigs.RAST.CDS.3368 or ERR2221104.contigs.RAST.CDS.737 or ERR2221104.contigs.RAST.CDS.2818 or ERR2221104.contigs.RAST.CDS.1202 or ERR2221104.contigs.RAST.CDS.1111 or ERR2221104.contigs.RAST.CDS.3216

5. 3-oxoacyl-[acyl-carrier-protein] synthase (n-C12:0) (3OAS120), EC 2.3.1.41
   Decanoyl-ACP (n-C10:0ACP) + H+ + Malonyl-[acyl-carrier protein] -> 3-Oxododecanoyl-[acyl-carrier protein] + acyl carrier protein + CO2  (cytosol)
   Genes: ERR2221104.contigs.RAST.CDS.606 and ERR2221104.contigs.RAST.CDS.1112

6. 3-oxoacyl-[acyl-carrier-protein] reductase (n-C12:0) (3OAR120), EC 1.1.1.100
   3-Oxododecanoyl-[acyl-carrier protein] + H+ + NADPH <-> (R)-3-Hydroxydodecanoyl-[acyl-carrier protein] + NADP+  (cytosol)
   Genes: ERR2221104.contigs.RAST.CDS.3216 or ERR2221104.contigs.RAST.CDS.1111 or ERR2221104.contigs.RAST.CDS.1202 or ERR2221104.contigs.RAST.CDS.2818 or ERR2221104.contigs.RAST.CDS.3368 or ERR2221104.contigs.RAST.CDS.737 or ERR2221104.contigs.RAST.CDS.248

7. 12-methyl-tridecanoyl-ACPmalonyl-[acyl-carrier-protein] C-acyltransferase (decarboxylating) (3OAS12M13), EC 2.3.1.41
   12-methyl-tridecanoyl-ACP + H+ + Malonyl-[acyl-carrier protein] -> 14-methyl-3-oxo-pentadecanoyl-ACP + acyl carrier protein + CO2  (cytosol)
   Genes: ERR2221104.contigs.RAST.CDS.606 and ERR2221104.contigs.RAST.CDS.1112

8. 14-methyl-3-oxo-pentadecanoyl-ACPNADP+ oxidoreductase (3OAR14M15), EC 1.1.1.100
   14-methyl-3-oxo-pentadecanoyl-ACP + H+ + NADPH <-> 14-methyl-3-hydroxy-pentadecanoyl-ACP + NADP+  (cytosol)
   Genes: ERR2221104.contigs.RAST.CDS.2818 or ERR2221104.contigs.RAST.CDS.1202 or ERR2221104.contigs.RAST.CDS.1111 or ERR2221104.contigs.RAST.CDS.248 or ERR2221104.contigs.RAST.CDS.737 or ERR2221104.contigs.RAST.CDS.3368 or ERR2221104.contigs.RAST.CDS.3216

9. 3-oxoacyl-[acyl-carrier-protein] synthase (n-C14:0) (3OAS140), EC 2.3.1.41
   Dodecanoyl-ACP (n-C12:0ACP) + H+ + Malonyl-[acyl-carrier protein] -> 3-Oxotetradecanoyl-[acyl-carrier protein] + acyl carrier protein + CO2  (cytosol)
   Genes: ERR2221104.contigs.RAST.CDS.606 and ERR2221104.contigs.RAST.CDS.1112

10. 3-oxoacyl-[acyl-carrier-protein] reductase (n-C14:0) (3OAR140), EC 1.1.1.100
   3-Oxotetradecanoyl-[acyl-carrier protein] + H+ + NADPH <-> (R)-3-Hydroxytetradecanoyl-[acyl-carrier protein] + NADP+  (cytosol)
   Genes: ERR2221104.contigs.RAST.CDS.3216 or ERR2221104.contigs.RAST.CDS.737 or ERR2221104.contigs.RAST.CDS.3368 or ERR2221104.contigs.RAST.CDS.248 or ERR2221104.contigs.RAST.CDS.1111 or ERR2221104.contigs.RAST.CDS.1202 or ERR2221104.contigs.RAST.CDS.2818

11. 3-oxoacyl-[acyl-carrier-protein] synthase (n-C16:0) (3OAS160), EC 2.3.1.41
   H+ + Malonyl-[acyl-carrier protein] + Myristoyl-ACP (n-C14:0ACP) -> 3-Oxohexadecanoyl-[acyl-carrier protein] + acyl carrier protein + CO2  (cytosol)
   Genes: ERR2221104.contigs.RAST.CDS.1112 and ERR2221104.contigs.RAST.CDS.606

12. 3-oxoacyl-[acyl-carrier-protein] reductase (n-C16:0) (3OAR160), EC 1.1.1.100
   3-Oxohexadecanoyl-[acyl-carrier protein] + H+ + NADPH <-> R-3-hydroxypalmitoyl-[acyl-carrier protein] + NADP+  (cytosol)
   Genes: ERR2221104.contigs.RAST.CDS.3368 or ERR2221104.contigs.RAST.CDS.737 or ERR2221104.contigs.RAST.CDS.248 or ERR2221104.contigs.RAST.CDS.1111 or ERR2221104.contigs.RAST.CDS.2818 or ERR2221104.contigs.RAST.CDS.1202 or ERR2221104.contigs.RAST.CDS.3216

13. 3-oxoacyl-[acyl-carrier-protein] synthase (n-C18:0) (3OAS180), EC 2.3.1.41
   H+ + Malonyl-[acyl-carrier protein] + Palmitoyl-ACP (n-C16:0ACP) -> 3-Oxooctadecanoyl-[acyl-carrier protein] + acyl carrier protein + CO2  (cytosol)
   Genes: ERR2221104.contigs.RAST.CDS.1112 and ERR2221104.contigs.RAST.CDS.606

14. 3-oxoacyl-[acyl-carrier-protein] reductase (n-C18:0) (3OAR180), EC 1.1.1.100
   3-Oxooctadecanoyl-[acyl-carrier protein] + H+ + NADPH <-> (R)-3-Hydroxyoctadecanoyl-[acyl-carrier protein] + NADP+  (cytosol)
   Genes: ERR2221104.contigs.RAST.CDS.248 or ERR2221104.contigs.RAST.CDS.737 or ERR2221104.contigs.RAST.CDS.3368 or ERR2221104.contigs.RAST.CDS.1202 or ERR2221104.contigs.RAST.CDS.2818 or ERR2221104.contigs.RAST.CDS.1111 or ERR2221104.contigs.RAST.CDS.3216

15. 2-methylpropionyl-ACPmalonyl-[acyl-carrier-protein] C-acyltransferase (decarboxylating) (3OAS2M3), EC 2.3.1.41
   2-methylpropionyl-ACP,isobutyryl-ACP + H+ + Malonyl-[acyl-carrier protein] -> 4-methyl-3-oxo-pentanoyl-ACP + acyl carrier protein + CO2  (cytosol)
   Genes: ERR2221104.contigs.RAST.CDS.1112 and ERR2221104.contigs.RAST.CDS.606

16. 4-methyl-3-oxo-pentanoyl-ACPNADP+ oxidoreductase (3OAR4M5), EC 1.1.1.100
   4-methyl-3-oxo-pentanoyl-ACP + H+ + NADPH <-> 4-methyl-3-hydroxy-pentanoyl-ACP + NADP+  (cytosol)
   Genes: ERR2221104.contigs.RAST.CDS.1111 or ERR2221104.contigs.RAST.CDS.1202 or ERR2221104.contigs.RAST.CDS.2818 or ERR2221104.contigs.RAST.CDS.737 or ERR2221104.contigs.RAST.CDS.3368 or ERR2221104.contigs.RAST.CDS.248 or ERR2221104.contigs.RAST.CDS.3216

17. 3-methylbutanoyl-ACPmalonyl-[acyl-carrier-protein] C-acyltransferase (decarboxylating) (3OAS3M4), EC 2.3.1.41
   3-methylbutanoyl-ACP,isovaleryl-ACP + H+ + Malonyl-[acyl-carrier protein] -> 5-methyl-3-oxo-hexanoyl-ACP + acyl carrier protein + CO2  (cytosol)
   Genes: ERR2221104.contigs.RAST.CDS.606 and ERR2221104.contigs.RAST.CDS.1112

18. 5-methyl-3-oxo-hexanoyl-ACPNADP+ oxidoreductase (3OAR5M6), EC 1.1.1.100
   5-methyl-3-oxo-hexanoyl-ACP + H+ + NADPH <-> 5-methyl-3-hydroxy-hexanoyl-ACP + NADP+  (cytosol)
   Genes: ERR2221104.contigs.RAST.CDS.3216 or ERR2221104.contigs.RAST.CDS.248 or ERR2221104.contigs.RAST.CDS.737 or ERR2221104.contigs.RAST.CDS.3368 or ERR2221104.contigs.RAST.CDS.1202 or ERR2221104.contigs.RAST.CDS.2818 or ERR2221104.contigs.RAST.CDS.1111

19. 5-methyl-3-hydroxy-hexanoyl-ACP hydro-lyase (3HAD5M6), EC 4.2.1.59
   5-methyl-3-hydroxy-hexanoyl-ACP -> 5-methyl-trans-hex-2-enoyl-ACP + H2O  (cytosol)

20. 5-methyl-trans-hex-2-enoyl-ACPNAD+ oxidoreductase (A-specific) (EAR5M6x), EC 1.3.1.9
   5-methyl-trans-hex-2-enoyl-ACP + H+ + NADH -> 5-methyl-hexanoyl-ACP + NAD+  (cytosol)

21. 5-methyl-hexanoyl-ACPmalonyl-[acyl-carrier-protein] C-acyltransferase (decarboxylating) (3OAS5M6), EC 2.3.1.41
   5-methyl-hexanoyl-ACP + H+ + Malonyl-[acyl-carrier protein] -> 7-methyl-3-oxo-octanoyl-ACP + acyl carrier protein + CO2  (cytosol)
   Genes: ERR2221104.contigs.RAST.CDS.1112 and ERR2221104.contigs.RAST.CDS.606

22. 7-methyl-3-oxo-octanoyl-ACPNADP+ oxidoreductase (3OAR7M8), EC 1.1.1.100
   7-methyl-3-oxo-octanoyl-ACP + H+ + NADPH <-> 7-methyl-3-hydroxy-octanoyl-ACP + NADP+  (cytosol)
   Genes: ERR2221104.contigs.RAST.CDS.737 or ERR2221104.contigs.RAST.CDS.3368 or ERR2221104.contigs.RAST.CDS.248 or ERR2221104.contigs.RAST.CDS.1111 or ERR2221104.contigs.RAST.CDS.2818 or ERR2221104.contigs.RAST.CDS.1202 or ERR2221104.contigs.RAST.CDS.3216

23. 7-methyl-3-hydroxy-octanoyl-ACP hydro-lyase (3HAD7M8), EC 4.2.1.59
   7-methyl-3-hydroxy-octanoyl-ACP -> 7-methyl-trans-oct-2-enoyl-ACP + H2O  (cytosol)

24. 7-methyl-trans-oct-2-enoyl-ACPNAD+ oxidoreductase (A-specific) (EAR7M8x), EC 1.3.1.9
   7-methyl-trans-oct-2-enoyl-ACP + H+ + NADH -> 7-methyl-octanoyl-ACP + NAD+  (cytosol)

25. 7-methyl-octanoyl-ACPmalonyl-[acyl-carrier-protein] C-acyltransferase (decarboxylating) (3OAS7M8), EC 2.3.1.41
   7-methyl-octanoyl-ACP + H+ + Malonyl-[acyl-carrier protein] -> 9-methyl-3-oxo-decanoyl-ACP + acyl carrier protein + CO2  (cytosol)
   Genes: ERR2221104.contigs.RAST.CDS.606 and ERR2221104.contigs.RAST.CDS.1112

26. 9-methyl-3-oxo-decanoyl-ACPNADP+ oxidoreductase (3OAR9M10), EC 1.1.1.100
   9-methyl-3-oxo-decanoyl-ACP + H+ + NADPH <-> 9-methyl-3-hydroxy-decanoyl-ACP + NADP+  (cytosol)
   Genes: ERR2221104.contigs.RAST.CDS.3216 or ERR2221104.contigs.RAST.CDS.2818 or ERR2221104.contigs.RAST.CDS.1202 or ERR2221104.contigs.RAST.CDS.1111 or ERR2221104.contigs.RAST.CDS.248 or ERR2221104.contigs.RAST.CDS.3368 or ERR2221104.contigs.RAST.CDS.737

27. 9-methyl-3-hydroxy-decanoyl-ACP hydro-lyase (3HAD9M10), EC 4.2.1.59
   9-methyl-3-hydroxy-decanoyl-ACP -> 9-methyl-trans-dec-2-enoyl-ACP + H2O  (cytosol)

28. 9-methyl-trans-dec-2-enoyl-ACPNAD+ oxidoreductase (A-specific) (EAR9M10x), EC 1.3.1.9
   9-methyl-trans-dec-2-enoyl-ACP + H+ + NADH -> 9-methyl-decanoyl-ACP + NAD+  (cytosol)

29. 9-methyl-decanoyl-ACPmalonyl-[acyl-carrier-protein] C-acyltransferase (decarboxylating) (3OAS9M10), EC 2.3.1.41
   9-methyl-decanoyl-ACP + H+ + Malonyl-[acyl-carrier protein] -> 11-methyl-3-oxo-dodecanoyl-ACP + acyl carrier protein + CO2  (cytosol)
   Genes: ERR2221104.contigs.RAST.CDS.1112 and ERR2221104.contigs.RAST.CDS.606

30. 11-methyl-3-oxo-dodecanoyl-ACPNADP+ oxidoreductase (3OAR11M12), EC 1.1.1.100
   11-methyl-3-oxo-dodecanoyl-ACP + H+ + NADPH <-> 11-methyl-3-hydroxy-dodecanoyl-ACP + NADP+  (cytosol)
   Genes: ERR2221104.contigs.RAST.CDS.248 or ERR2221104.contigs.RAST.CDS.737 or ERR2221104.contigs.RAST.CDS.3368 or ERR2221104.contigs.RAST.CDS.1202 or ERR2221104.contigs.RAST.CDS.2818 or ERR2221104.contigs.RAST.CDS.1111 or ERR2221104.contigs.RAST.CDS.3216

31. 11-methyl-3-hydroxy-dodecanoyl-ACP hydro-lyase (3HAD11M12), EC 4.2.1.59
   11-methyl-3-hydroxy-dodecanoyl-ACP -> 11-methyl-trans-dodec-2-enoyl-ACP + H2O  (cytosol)

32. 11-methyl-trans-dodec-2-enoyl-ACPNAD+ oxidoreductase (A-specific) (EAR11M12x), EC 1.3.1.9
   11-methyl-trans-dodec-2-enoyl-ACP + H+ + NADH -> 11-methyl-dodecanoyl-ACP + NAD+  (cytosol)

33. 11-methyl-dodecanoyl-ACPmalonyl-[acyl-carrier-protein] C-acyltransferase (decarboxylating) (3OAS11M12), EC 2.3.1.41
   11-methyl-dodecanoyl-ACP + H+ + Malonyl-[acyl-carrier protein] -> 13-methyl-3-oxo-tetra-decanoyl-ACP + acyl carrier protein + CO2  (cytosol)
   Genes: ERR2221104.contigs.RAST.CDS.606 and ERR2221104.contigs.RAST.CDS.1112

34. 13-methyl-3-oxo-tetra-decanoyl-ACPNADP+ oxidoreductase (3OAR13M14), EC 1.1.1.100
   13-methyl-3-oxo-tetra-decanoyl-ACP + H+ + NADPH <-> 13-methyl-3-hydroxy-tetra-decanoyl-ACP + NADP+  (cytosol)
   Genes: ERR2221104.contigs.RAST.CDS.1111 or ERR2221104.contigs.RAST.CDS.2818 or ERR2221104.contigs.RAST.CDS.1202 or ERR2221104.contigs.RAST.CDS.3368 or ERR2221104.contigs.RAST.CDS.737 or ERR2221104.contigs.RAST.CDS.248 or ERR2221104.contigs.RAST.CDS.3216

35. 13-methyl-3-hydroxy-tetra-decanoyl-ACP hydro-lyase (3HAD13M14), EC 4.2.1.59
   13-methyl-3-hydroxy-tetra-decanoyl-ACP -> 13-methyl-trans-tetra-dec-2-enoyl-ACP + H2O  (cytosol)

36. 13-methyl-trans-tetra-dec-2-enoyl-ACPNAD+ oxidoreductase (A-specific) (EAR13M14x), EC 1.3.1.9
   13-methyl-trans-tetra-dec-2-enoyl-ACP + H+ + NADH -> 13-methyl-tetra-decanoyl-ACP + NAD+  (cytosol)

37. 13-methyl-tetra-decanoyl-ACPmalonyl-[acyl-carrier-protein] C-acyltransferase (decarboxylating) (3OAS13M14), EC 2.3.1.41
   13-methyl-tetra-decanoyl-ACP + H+ + Malonyl-[acyl-carrier protein] -> 15-methyl-3-oxo-hexa-decanoyl-ACP + acyl carrier protein + CO2  (cytosol)
   Genes: ERR2221104.contigs.RAST.CDS.1112 and ERR2221104.contigs.RAST.CDS.606

38. 15-methyl-3-oxo-hexa-decanoyl-ACPNADP+ oxidoreductase (3OAR15M16), EC 1.1.1.100
   15-methyl-3-oxo-hexa-decanoyl-ACP + H+ + NADPH <-> 15-methyl-3-hydroxy-hexa-decanoyl-ACP + NADP+  (cytosol)
   Genes: ERR2221104.contigs.RAST.CDS.3368 or ERR2221104.contigs.RAST.CDS.737 or ERR2221104.contigs.RAST.CDS.248 or ERR2221104.contigs.RAST.CDS.1111 or ERR2221104.contigs.RAST.CDS.1202 or ERR2221104.contigs.RAST.CDS.2818 or ERR2221104.contigs.RAST.CDS.3216

39. 15-methyl-3-hydroxy-hexa-decanoyl-ACP hydro-lyase (3HAD15M16), EC 4.2.1.59
   15-methyl-3-hydroxy-hexa-decanoyl-ACP -> 15-methyl-trans-hexa-dec-2-enoyl-ACP + H2O  (cytosol)

40. 15-methyl-trans-hexa-dec-2-enoyl-ACPNAD+ oxidoreductase (A-specific) (EAR15M16x), EC 1.3.1.9
   15-methyl-trans-hexa-dec-2-enoyl-ACP + H+ + NADH -> 15-methyl-hexa-decanoyl-ACP + NAD+  (cytosol)

41. 4-methyl-3-oxo-hexanoyl-ACPmalonyl-[acyl-carrier-protein] C-acyltransferase (decarboxylating) (3OAS4M3O6), EC 2.3.1.41
   2-methylbutanoyl-ACP,2-methylbutyryl-ACP + H+ + Malonyl-[acyl-carrier protein] -> 4-methyl-3-oxo-hexanoyl-ACP + acyl carrier protein + CO2  (cytosol)
   Genes: ERR2221104.contigs.RAST.CDS.606 and ERR2221104.contigs.RAST.CDS.1112

42. 4-methyl-3-oxo-hexanoyl-ACPNADP+ oxidoreductase (3OAR4M6), EC 1.1.1.100
   4-methyl-3-oxo-hexanoyl-ACP + H+ + NADPH <-> 4-methyl-3-hydroxy-hexanoyl-ACP + NADP+  (cytosol)
   Genes: ERR2221104.contigs.RAST.CDS.3216 or ERR2221104.contigs.RAST.CDS.2818 or ERR2221104.contigs.RAST.CDS.1202 or ERR2221104.contigs.RAST.CDS.1111 or ERR2221104.contigs.RAST.CDS.248 or ERR2221104.contigs.RAST.CDS.737 or ERR2221104.contigs.RAST.CDS.3368

43. 4-methyl-3-hydroxy-hexanoyl-ACP hydro-lyase (3HAD4M6), EC 4.2.1.59
   4-methyl-3-hydroxy-hexanoyl-ACP -> 4-methyl-trans-hex-2-enoyl-ACP + H2O  (cytosol)

44. 4-methyl-trans-hex-2-enoyl-ACPNAD+ oxidoreductase (A-specific) (EAR4M6x), EC 1.3.1.9
   4-methyl-trans-hex-2-enoyl-ACP + H+ + NADH -> 4-methyl-hexanoyl-ACP + NAD+  (cytosol)

45. 4-methyl-hexanoyl-ACPmalonyl-[acyl-carrier-protein] C-acyltransferase (decarboxylating) (3OAS4M6), EC 2.3.1.41
   4-methyl-hexanoyl-ACP + H+ + Malonyl-[acyl-carrier protein] -> 6-methyl-3-oxo-octanoyl-ACP + acyl carrier protein + CO2  (cytosol)
   Genes: ERR2221104.contigs.RAST.CDS.606 and ERR2221104.contigs.RAST.CDS.1112

46. 6-methyl-3-oxo-octanoyl-ACPNADP+ oxidoreductase (3OAR6M8), EC 1.1.1.100
   6-methyl-3-oxo-octanoyl-ACP + H+ + NADPH <-> 6-methyl-3-hydroxy-octanoyl-ACP + NADP+  (cytosol)
   Genes: ERR2221104.contigs.RAST.CDS.3216 or ERR2221104.contigs.RAST.CDS.737 or ERR2221104.contigs.RAST.CDS.3368 or ERR2221104.contigs.RAST.CDS.248 or ERR2221104.contigs.RAST.CDS.1111 or ERR2221104.contigs.RAST.CDS.2818 or ERR2221104.contigs.RAST.CDS.1202

47. 6-methyl-3-hydroxy-octanoyl-ACP hydro-lyase (3HAD6M8), EC 4.2.1.59
   6-methyl-3-hydroxy-octanoyl-ACP -> 6-methyl-trans-oct-2-enoyl-ACP + H2O  (cytosol)

48. 6-methyl-trans-oct-2-enoyl-ACPNAD+ oxidoreductase (A-specific) (EAR6M8x), EC 1.3.1.9
   6-methyl-trans-oct-2-enoyl-ACP + H+ + NADH -> 6-methyl-octanoyl-ACP + NAD+  (cytosol)

49. 6-methyl-octanoyl-ACPmalonyl-[acyl-carrier-protein] C-acyltransferase (decarboxylating) (3OAS6M8), EC 2.3.1.41
   6-methyl-octanoyl-ACP + H+ + Malonyl-[acyl-carrier protein] -> 8-methyl-3-oxo-decanoyl-ACP + acyl carrier protein + CO2  (cytosol)
   Genes: ERR2221104.contigs.RAST.CDS.1112 and ERR2221104.contigs.RAST.CDS.606

50. 8-methyl-3-oxo-decanoyl-ACPNADP+ oxidoreductase (3OAR8M10), EC 1.1.1.100
   8-methyl-3-oxo-decanoyl-ACP + H+ + NADPH <-> 8-methyl-3-hydroxy-decanoyl-ACP + NADP+  (cytosol)
   Genes: ERR2221104.contigs.RAST.CDS.248 or ERR2221104.contigs.RAST.CDS.3368 or ERR2221104.contigs.RAST.CDS.737 or ERR2221104.contigs.RAST.CDS.1202 or ERR2221104.contigs.RAST.CDS.2818 or ERR2221104.contigs.RAST.CDS.1111 or ERR2221104.contigs.RAST.CDS.3216

51. 8-methyl-3-hydroxy-decanoyl-ACP hydro-lyase (3HAD8M10), EC 4.2.1.59
   8-methyl-3-hydroxy-decanoyl-ACP -> 8-methyl-trans-dec-2-enoyl-ACP + H2O  (cytosol)

52. 8-methyl-trans-dec-2-enoyl-ACPNAD+ oxidoreductase (A-specific) (EAR8M10x), EC 1.3.1.9
   8-methyl-trans-dec-2-enoyl-ACP + H+ + NADH -> 8-methyl-decanoyl-ACP + NAD+  (cytosol)

53. 8-methyl-decanoyl-ACPmalonyl-[acyl-carrier-protein] C-acyltransferase (decarboxylating) (3OAS8M10), EC 2.3.1.41
   8-methyl-decanoyl-ACP + H+ + Malonyl-[acyl-carrier protein] -> 10-methyl-3-oxo-dodecanoyl-ACP + acyl carrier protein + CO2  (cytosol)
   Genes: ERR2221104.contigs.RAST.CDS.606 and ERR2221104.contigs.RAST.CDS.1112

54. 10-methyl-3-oxo-dodecanoyl-ACPNADP+ oxidoreductase (3OAR10M12), EC 1.1.1.100
   10-methyl-3-oxo-dodecanoyl-ACP + H+ + NADPH <-> 10-methyl-3-hydroxy-dodecanoyl-ACP + NADP+  (cytosol)
   Genes: ERR2221104.contigs.RAST.CDS.3216 or ERR2221104.contigs.RAST.CDS.248 or ERR2221104.contigs.RAST.CDS.3368 or ERR2221104.contigs.RAST.CDS.737 or ERR2221104.contigs.RAST.CDS.2818 or ERR2221104.contigs.RAST.CDS.1202 or ERR2221104.contigs.RAST.CDS.1111

55. 10-methyl-3-hydroxy-dodecanoyl-ACP hydro-lyase (3HAD10M12), EC 4.2.1.59
   10-methyl-3-hydroxy-dodecanoyl-ACP -> 10-methyl-trans-dodec-2-enoyl-ACP + H2O  (cytosol)

56. 10-methyl-trans-dodec-2-enoyl-ACPNAD+ oxidoreductase (A-specific) (EAR10M12x), EC 1.3.1.9
   10-methyl-trans-dodec-2-enoyl-ACP + H+ + NADH -> 10-methyl-dodecanoyl-ACP + NAD+  (cytosol)

57. 10-methyl-dodecanoyl-ACPmalonyl-[acyl-carrier-protein] C-acyltransferase (decarboxylating) (3OAS10M12), EC 2.3.1.41
   10-methyl-dodecanoyl-ACP + H+ + Malonyl-[acyl-carrier protein] -> 12-methyl-3-oxo-tetra-decanoyl-ACP + acyl carrier protein + CO2  (cytosol)
   Genes: ERR2221104.contigs.RAST.CDS.606 and ERR2221104.contigs.RAST.CDS.1112

58. 12-methyl-3-oxo-tetra-decanoyl-ACPNADP+ oxidoreductase (3OAR12M14), EC 1.1.1.100
   12-methyl-3-oxo-tetra-decanoyl-ACP + H+ + NADPH <-> 12-methyl-3-hydroxy-tetra-decanoyl-ACP + NADP+  (cytosol)
   Genes: ERR2221104.contigs.RAST.CDS.1111 or ERR2221104.contigs.RAST.CDS.1202 or ERR2221104.contigs.RAST.CDS.2818 or ERR2221104.contigs.RAST.CDS.3368 or ERR2221104.contigs.RAST.CDS.737 or ERR2221104.contigs.RAST.CDS.248 or ERR2221104.contigs.RAST.CDS.3216

59. 12-methyl-3-hydroxy-tetra-decanoyl-ACP hydro-lyase (3HAD12M14), EC 4.2.1.59
   12-methyl-3-hydroxy-tetra-decanoyl-ACP -> 12-methyl-trans-tetra-dec-2-enoyl-ACP + H2O  (cytosol)

60. 12-methyl-trans-tetra-dec-2-enoyl-ACPNAD+ oxidoreductase (A-specific) (EAR12M14x), EC 1.3.1.9
   12-methyl-trans-tetra-dec-2-enoyl-ACP + H+ + NADH -> 12-methyl-tetra-decanoyl-ACP + NAD+  (cytosol)

61. 12-methyl-tetra-decanoyl-ACPmalonyl-[acyl-carrier-protein] C-acyltransferase (decarboxylating) (3OAS12M14), EC 2.3.1.41
   12-methyl-tetra-decanoyl-ACP + H+ + Malonyl-[acyl-carrier protein] -> 14-methyl-3-oxo-hexa-decanoyl-ACP + acyl carrier protein + CO2  (cytosol)
   Genes: ERR2221104.contigs.RAST.CDS.1112 and ERR2221104.contigs.RAST.CDS.606

62. 14-methyl-3-oxo-hexa-decanoyl-ACPNADP+ oxidoreductase (3OAR14M16), EC 1.1.1.100
   14-methyl-3-oxo-hexa-decanoyl-ACP + H+ + NADPH <-> 14-methyl-3-hydroxy-hexa-decanoyl-ACP + NADP+  (cytosol)
   Genes: ERR2221104.contigs.RAST.CDS.1111 or ERR2221104.contigs.RAST.CDS.1202 or ERR2221104.contigs.RAST.CDS.2818 or ERR2221104.contigs.RAST.CDS.3368 or ERR2221104.contigs.RAST.CDS.737 or ERR2221104.contigs.RAST.CDS.248 or ERR2221104.contigs.RAST.CDS.3216

63. 14-methyl-3-hydroxy-hexa-decanoyl-ACP hydro-lyase (3HAD14M16), EC 4.2.1.59
   14-methyl-3-hydroxy-hexa-decanoyl-ACP -> 14-methyl-trans-hexa-dec-2-enoyl-ACP + H2O  (cytosol)

64. 14-methyl-trans-hexa-dec-2-enoyl-ACPNAD+ oxidoreductase (A-specific) (EAR14M16x), EC 1.3.1.9
   14-methyl-trans-hexa-dec-2-enoyl-ACP + H+ + NADH -> 14-methyl-hexa-decanoyl-ACP + NAD+  (cytosol)

65. 4-methyl-pentanoyl-ACPmalonyl-[acyl-carrier-protein] C-acyltransferase (decarboxylating) (3OAS4M5), EC 2.3.1.41
   4-methyl-pentanoyl-ACP + H+ + Malonyl-[acyl-carrier protein] -> 6-methyl-3-oxo-heptanoyl-ACP + acyl carrier protein + CO2  (cytosol)
   Genes: ERR2221104.contigs.RAST.CDS.1112 and ERR2221104.contigs.RAST.CDS.606

66. 6-methyl-3-oxo-heptanoyl-ACPNADP+ oxidoreductase (3OAR6M7), EC 1.1.1.100
   6-methyl-3-oxo-heptanoyl-ACP + H+ + NADPH <-> 6-methyl-3-hydroxy-heptanoyl-ACP + NADP+  (cytosol)
   Genes: ERR2221104.contigs.RAST.CDS.3216 or ERR2221104.contigs.RAST.CDS.737 or ERR2221104.contigs.RAST.CDS.3368 or ERR2221104.contigs.RAST.CDS.248 or ERR2221104.contigs.RAST.CDS.1111 or ERR2221104.contigs.RAST.CDS.1202 or ERR2221104.contigs.RAST.CDS.2818

67. 3-oxoacyl-[acyl-carrier-protein] synthase (n-C6:0) (3OAS60), EC 2.3.1.41
   Butyryl-ACP (n-C4:0ACP) + H+ + Malonyl-[acyl-carrier protein] -> 3-Oxohexanoyl-[acyl-carrier protein] + acyl carrier protein + CO2  (cytosol)
   Genes: ERR2221104.contigs.RAST.CDS.606 and ERR2221104.contigs.RAST.CDS.1112

68. 3-oxoacyl-[acyl-carrier-protein] reductase (n-C6:0) (3OAR60), EC 1.1.1.100
   3-Oxohexanoyl-[acyl-carrier protein] + H+ + NADPH <-> (R)-3-Hydroxyhexanoyl-[acyl-carrier protein] + NADP+  (cytosol)
   Genes: ERR2221104.contigs.RAST.CDS.1111 or ERR2221104.contigs.RAST.CDS.2818 or ERR2221104.contigs.RAST.CDS.1202 or ERR2221104.contigs.RAST.CDS.3368 or ERR2221104.contigs.RAST.CDS.737 or ERR2221104.contigs.RAST.CDS.248 or ERR2221104.contigs.RAST.CDS.3216

69. 6-methyl-heptanoyl-ACPmalonyl-[acyl-carrier-protein] C-acyltransferase (decarboxylating) (3OAS6M7), EC 2.3.1.41
   6-methyl-heptanoyl-ACP + H+ + Malonyl-[acyl-carrier protein] -> 8-methyl-3-oxo-nonanoyl-ACP + acyl carrier protein + CO2  (cytosol)
   Genes: ERR2221104.contigs.RAST.CDS.1112 and ERR2221104.contigs.RAST.CDS.606

70. 8-methyl-3-oxo-nonanoyl-ACPNADP+ oxidoreductase (3OAR8M9), EC 1.1.1.100
   8-methyl-3-oxo-nonanoyl-ACP + H+ + NADPH <-> 8-methyl-3-hydroxy-nonanoyl-ACP + NADP+  (cytosol)
   Genes: ERR2221104.contigs.RAST.CDS.3216 or ERR2221104.contigs.RAST.CDS.248 or ERR2221104.contigs.RAST.CDS.3368 or ERR2221104.contigs.RAST.CDS.737 or ERR2221104.contigs.RAST.CDS.1202 or ERR2221104.contigs.RAST.CDS.2818 or ERR2221104.contigs.RAST.CDS.1111

71. 3-oxoacyl-[acyl-carrier-protein] synthase (n-C8:0) (3OAS80), EC 2.3.1.41
   H+ + Hexanoyl-ACP (n-C6:0ACP) + Malonyl-[acyl-carrier protein] -> 3-Oxooctanoyl-[acyl-carrier protein] + acyl carrier protein + CO2  (cytosol)
   Genes: ERR2221104.contigs.RAST.CDS.1112 and ERR2221104.contigs.RAST.CDS.606

72. 3-oxoacyl-[acyl-carrier-protein] reductase (n-C8:0) (3OAR80), EC 1.1.1.100
   3-Oxooctanoyl-[acyl-carrier protein] + H+ + NADPH <-> (R)-3-Hydroxyoctanoyl-[acyl-carrier protein] + NADP+  (cytosol)
   Genes: ERR2221104.contigs.RAST.CDS.248 or ERR2221104.contigs.RAST.CDS.737 or ERR2221104.contigs.RAST.CDS.3368 or ERR2221104.contigs.RAST.CDS.1202 or ERR2221104.contigs.RAST.CDS.2818 or ERR2221104.contigs.RAST.CDS.1111 or ERR2221104.contigs.RAST.CDS.3216

73. 8-methyl-nonanoyl-ACPmalonyl-[acyl-carrier-protein] C-acyltransferase (decarboxylating) (3OAS8M9), EC 2.3.1.41
   8-methyl-nonanoyl-ACP + H+ + Malonyl-[acyl-carrier protein] -> 10-methyl-3-oxo-undecanoyl-ACP + acyl carrier protein + CO2  (cytosol)
   Genes: ERR2221104.contigs.RAST.CDS.606 and ERR2221104.contigs.RAST.CDS.1112

74. 10-methyl-3-oxo-undecanoyl-ACPNADP+ oxidoreductase (3OAR10M11), EC 1.1.1.100
   10-methyl-3-oxo-undecanoyl-ACP + H+ + NADPH <-> 10-methyl-3-hydroxy-undecanoyl-ACP + NADP+  (cytosol)
   Genes: ERR2221104.contigs.RAST.CDS.1111 or ERR2221104.contigs.RAST.CDS.2818 or ERR2221104.contigs.RAST.CDS.1202 or ERR2221104.contigs.RAST.CDS.3368 or ERR2221104.contigs.RAST.CDS.737 or ERR2221104.contigs.RAST.CDS.248 or ERR2221104.contigs.RAST.CDS.3216

75. 3-hydroxyacyl-CoA dehydratase (3-hydroxyisobutyryl-CoA) (ECOAH12), EC 4.2.1.17
   2-Methylprop-2-enoyl-CoA + H2O -> (S)-3-Hydroxyisobutyryl-CoA  (cytosol)
   Genes: ERR2221104.contigs.RAST.CDS.1850

76. 3-hydroxyacyl-CoA ((R)-3-hydroxybutanoyl-CoA) (ECOAH1R), EC 4.2.1.55
   (R)-3-hydroxybutanoyl-CoA(4-) <-> crotonoyl-CoA(4-) + H2O  (cytosol)
   Genes: ERR2221104.contigs.RAST.CDS.3008 or ERR2221104.contigs.RAST.CDS.170

77. 3-hydroxyacyl-CoA dehydratase (3-hydroxybutanoyl-CoA) (ECOAH1), EC 4.2.1.17
   (S)-3-hydroxybutanoyl-CoA(4-) <-> crotonoyl-CoA(4-) + H2O  (cytosol)
   Genes: ERR2221104.contigs.RAST.CDS.1850

78. 2-Methylprop-2-enoyl-CoA (2-Methylbut-2-enoyl-CoA) (ECOAH9), EC 4.2.1.17
   2-methylcrotonoyl-CoA(4-) + H2O <-> (2S,3S)-3-hydroxy-2-methylbutanoyl-CoA(4-)  (cytosol)
   Genes: ERR2221104.contigs.RAST.CDS.1850

79. 3-hydroxyacyl-CoA dehydrogenase (2-Methylacetoacetyl-CoA) (HACD9), EC 1.1.1.35
   (2S,3S)-3-hydroxy-2-methylbutanoyl-CoA(4-) + NAD+ <-> 2-methylacetoacetyl-CoA(4-) + H+ + NADH  (cytosol)
   Genes: unknown gene and ERR2221104.contigs.RAST.CDS.169

80. 3-hydroxyacyl-CoA dehydrogenase (acetoacetyl-CoA) (HACD1), EC 1.1.1.35
   Acetoacetyl-CoA + H+ + NADH <-> (S)-3-hydroxybutanoyl-CoA(4-) + NAD+  (cytosol)
   Genes: unknown gene and ERR2221104.contigs.RAST.CDS.169

81. 3-hydroxyacyl-CoA dehydrogenase (3-oxohexanoyl-CoA) (HACD2), EC 1.1.1.35
   3-Oxohexanoyl-CoA + H+ + NADH <-> (S)-3-Hydroxyhexanoyl-CoA + NAD+  (cytosol)
   Genes: unknown gene and ERR2221104.contigs.RAST.CDS.169

82. 3-hydroxyacyl-CoA dehydrogenase (3-oxooctanoyl-CoA) (HACD3), EC 1.1.1.35
   3-Oxooctanoyl-CoA + H+ + NADH <-> (S)-3-Hydroxyoctanoyl-CoA + NAD+  (cytosol)
   Genes: ERR2221104.contigs.RAST.CDS.169 and unknown gene

83. 3-hydroxyacyl-CoA dehydratase (3-hydroxyoctanoyl-CoA) (ECOAH3), EC 4.2.1.17
   (S)-3-Hydroxyoctanoyl-CoA <-> H2O + trans-Oct-2-enoyl-CoA  (cytosol)
   Genes: ERR2221104.contigs.RAST.CDS.1850

84. 3-hydroxyacyl-CoA dehydrogenase (3-oxodecanoyl-CoA) (HACD4), EC 1.1.1.35
   3-Oxodecanoyl-CoA + H+ + NADH <-> (S)-3-Hydroxydecanoyl-CoA + NAD+  (cytosol)
   Genes: unknown gene and ERR2221104.contigs.RAST.CDS.169

85. 3-hydroxyacyl-CoA dehydratase (3-hydroxydecanoyl-CoA) (ECOAH4), EC 4.2.1.17
   (S)-3-Hydroxydecanoyl-CoA <-> trans-Dec-2-enoyl-CoA + H2O  (cytosol)
   Genes: ERR2221104.contigs.RAST.CDS.1850

86. 3-hydroxyacyl-CoA dehydrogenase (3-oxododecanoyl-CoA) (HACD5), EC 1.1.1.35
   3-Oxododecanoyl-CoA + H+ + NADH <-> (S)-3-Hydroxydodecanoyl-CoA + NAD+  (cytosol)
   Genes: unknown gene and ERR2221104.contigs.RAST.CDS.169

87. 3-hydroxyacyl-CoA dehydratase (3-hydroxydodecanoyl-CoA) (ECOAH5), EC 4.2.1.17
   (S)-3-Hydroxydodecanoyl-CoA <-> trans-Dodec-2-enoyl-CoA + H2O  (cytosol)
   Genes: ERR2221104.contigs.RAST.CDS.1850

88. 3-hydroxyacyl-CoA dehydrogenase (3-oxotetradecanoyl-CoA) (HACD6), EC 1.1.1.35
   3-Oxotetradecanoyl-CoA + H+ + NADH <-> (S)-3-Hydroxytetradecanoyl-CoA + NAD+  (cytosol)
   Genes: ERR2221104.contigs.RAST.CDS.169 and unknown gene

89. 3-hydroxyacyl-CoA dehydratase (3-hydroxytetradecanoyl-CoA) (ECOAH6), EC 4.2.1.17
   (S)-3-Hydroxytetradecanoyl-CoA <-> H2O + trans-Tetradec-2-enoyl-CoA  (cytosol)
   Genes: ERR2221104.contigs.RAST.CDS.1850

90. 3-hydroxyacyl-CoA dehydrogenase (3-oxohexadecanoyl-CoA) (HACD7), EC 1.1.1.35
   3-oxopalmitoyl-CoA(4-) + H+ + NADH <-> (S)-3-Hydroxyhexadecanoyl-CoA + NAD+  (cytosol)
   Genes: unknown gene and ERR2221104.contigs.RAST.CDS.169

91. 3-hydroxyacyl-CoA dehydratase (3-hydroxyhexadecanoyl-CoA) (ECOAH7), EC 4.2.1.17
   (S)-3-Hydroxyhexadecanoyl-CoA <-> H2O + trans-Hexadec-2-enoyl-CoA  (cytosol)
   Genes: ERR2221104.contigs.RAST.CDS.1850

92. 3-hydroxyadipyl-CoA dehydrogenase (NADH) (HADPCOADH3), EC 1.1.1.35
   (3S)-3-Hydroxyadipyl-CoA + NAD+ -> H+ + NADH + 3-Oxoadipyl-CoA  (cytosol)
   Genes: ERR2221104.contigs.RAST.CDS.169 and unknown gene

93. beta-ketoacyl-ACP synthase (KAS14), EC 2.3.1.41
   Acetyl-ACP + H+ + Malonyl-[acyl-carrier protein] -> acyl carrier protein + Acetoacetyl-ACP + CO2  (cytosol)
   Genes: ERR2221104.contigs.RAST.CDS.1112 and ERR2221104.contigs.RAST.CDS.606

94. 3-oxoacyl-[acyl-carrier-protein] reductase (n-C4:0) (3OAR40), EC 1.1.1.100
   Acetoacetyl-ACP + H+ + NADPH <-> (3R)-3-Hydroxyacyl-[acyl-carrier protein] + NADP+  (cytosol)
   Genes: ERR2221104.contigs.RAST.CDS.737 or ERR2221104.contigs.RAST.CDS.3368 or ERR2221104.contigs.RAST.CDS.248 or ERR2221104.contigs.RAST.CDS.1111 or ERR2221104.contigs.RAST.CDS.1202 or ERR2221104.contigs.RAST.CDS.2818 or ERR2221104.contigs.RAST.CDS.3216

95. Fatty acid biosynthesis (n-C18:0) (C180SN)
   Acetoacetyl-ACP + 23 H+ + 7 Malonyl-[acyl-carrier protein] + 16 NADPH -> 7 acyl carrier protein + 7 CO2 + 8 H2O + 16 NADP+ + Octadecanoyl-ACP (n-C18:0ACP)  (cytosol)